A KEGG organism pathway
Organism: Shewanella oncorhynchi (Prokaryotes > Bacteria > other Gammaproteobacteria > Shewanella)
Genes are placed on KEGG's reference pathway by orthology. The organism may not use every step.

Reactions:
- Malonyl-CoA + Acyl-carrier protein => Malonyl-[acyl-carrier protein]. Malonyl-CoA + Acyl-carrier protein <=> CoA + Malonyl-[acyl-carrier protein] (R01626, EC 2.3.1.39). Catalysed by [acyl-carrier-protein] S-malonyltransferase: fabD (RA178_13865).
- Apo-[acyl-carrier protein] => Acyl-carrier protein. CoA + Apo-[acyl-carrier protein] <=> Adenosine 3',5'-bisphosphate + Acyl-carrier protein (R01625, EC 2.7.8.7). Catalysed by holo-[acyl-carrier protein] synthase: acpS (RA178_16125).

Other genes on the map:
- RA178_01890: acyl carrier protein [K02078]
- RA178_01895: phosphopantetheine-binding protein [K02078]
- acpP (RA178_13855): acyl carrier protein [K02078]

This pathway is Mycolic acid biosynthesis - Shewanella oncorhynchi.
KEGG pathway sog00074
Class: Metabolism > Lipid metabolism
